MapMan bin: Coenzyme metabolism > chlorophyll metabolism > chlorophyll homeostasis > regulatory factor (BCM)
Species: Prasinoderma coloniale
Database: MapMan bin assignment (PLAZA 5.0)
Identifier: 7.13.3.1
Parent bin: Coenzyme metabolism > chlorophyll metabolism > chlorophyll homeostasis

Genes assigned to this bin (1):
- PRCOL_00002480
